L-leucine biosynthesis in Terrabacter aerolatus

Class: Amino-acid biosynthesis. Proteins placed by automatic annotation (unreviewed entries).

Sub-pathway: L-leucine from 3-methyl-2-oxobutanoate
Step 1 of 4: 2-isopropylmalate synthase (EC 2.3.3.13). Genes: leuA (TAE01_26350, A0A512D2Y2)
  3-methyl-2-oxobutanoate + acetyl-CoA + H2O = (2S)-2-isopropylmalate + CoA + H(+) [RHEA:21524]
Step 2 of 4: 3-isopropylmalate dehydratase (EC 4.2.1.33). Genes: leuD (TAE01_06610, A0A512CXA6), leuC (TAE01_06600, A0A512CXV4)
  (2R,3S)-3-isopropylmalate = (2S)-2-isopropylmalate [RHEA:32287]
Step 3 of 4: 3-isopropylmalate dehydrogenase (EC 1.1.1.85). Genes: leuB (TAE01_06290, A0A512CX74)
  (2R,3S)-3-isopropylmalate + NAD(+) = 4-methyl-2-oxopentanoate + CO2 + NADH [RHEA:32271]
Step 4 of 4: branched-chain-amino-acid transaminase (EC 2.6.1.42). Genes: ilvE (TAE01_06300, A0A512CXS6)
  L-isoleucine + 2-oxoglutarate = (S)-3-methyl-2-oxopentanoate + L-glutamate [RHEA:24801]
  L-valine + 2-oxoglutarate = 3-methyl-2-oxobutanoate + L-glutamate [RHEA:24813]
  L-leucine + 2-oxoglutarate = 4-methyl-2-oxopentanoate + L-glutamate [RHEA:18321]
